Limonene and pinene degradation in Candida albicans (strain SC5314 / ATCC MYA-2876)
Subsystem of Path2Models BMID000000142047, a genome-scale metabolic model of Candida albicans (strain SC5314 / ATCC MYA-2876). It holds 1 reaction and 2 genes.
The model assigns no subsystems; reactions are grouped by the KEGG pathway of their KEGG reaction, so a group may be only a fragment of its pathway. Arrows are two-way because the pipeline did not curate directions.

1. Aldehyde:NAD+ oxidoreductase (MNXR4546_i), EC 1.2.1.3
   H2O + perillyl aldehyde + NAD(+) <-> 2 H(+) + NADH(2-) + perillate  (intracellular)
   Genes: CaO19_13228 or CaO19_5806
   KEGG R06366